Pathway: Phosphotransferase system (PTS) - Blastochloris viridis
KEGG pathway bvr02060
Organism: Blastochloris viridis (Prokaryotes > Bacteria > Alphaproteobacteria > Blastochloris)
Derived from the reference map by orthology, which does not show that the pathway is active here.
Class: Environmental Information Processing > Membrane transport

Interactions and regulation (reference wiring, genes placed by orthology):
BVIR_3108 [ptsH] activates BVIR_2889 [manXa] by phosphorylation.
BVIR_2889 [manXa] is linked to D-Mannose 6-phosphate (relation type not given).
D-Mannose is linked to BVIR_2889 [manXa] (relation type not given).
Nitrogen is linked to BVIR_514 [ptsN] (relation type not given).

Genes:
BVIR_3108: Phosphocarrier protein NPr [K02784]
BVIR_2889: PTS system mannose-specific EIIAB component [K02793; EC 2.7.1.191]
BVIR_301: Phosphoenolpyruvate-protein phosphotransferase [K08484; EC 2.7.3.9]
BVIR_514: Nitrogen regulatory protein [K02806; EC 2.7.1.-]
